Pathway: Selenocompound metabolism - Mycolicibacterium boenickei
KEGG pathway mbok00450
Organism: Mycolicibacterium boenickei (Prokaryotes > Bacteria > Actinomycetota > Mycolicibacterium)
The steps and any description are KEGG's general ones. This genome's genes are matched to them by orthology.
Class: Metabolism > Metabolism of other amino acids

## Reactions
L-Selenocysteine => L-Alanine + Hydrogen selenide. L-Selenocysteine + Reduced acceptor <=> Hydrogen selenide + L-Alanine + Acceptor (R03599, EC 4.4.1.16). Catalysed by cysteine desulfurase / selenocysteine lyase: MBOE_34390, csd (MBOE_45160).
Selenate => Adenylyl selenate. ATP + Selenate <=> Diphosphate + Adenylyl selenate (R04929, EC 2.7.7.4). Catalysed by bifunctional enzyme CysN/CysC: MBOE_17590, cysNC (MBOE_29830); sulfate adenylyltransferase subunit 2: MBOE_17600, cysD (MBOE_29820).
Se-Methyl-L-selenocysteine => Methaneselenol. Se-Methyl-L-selenocysteine + H2O <=> Pyruvate + Ammonia + Methaneselenol (R09366, EC 4.4.1.1). Catalysed by cystathionine gamma-lyase: MBOE_51500.
L-Selenocysteine => L-Selenocystathionine. O-Phosphorylhomoserine + L-Selenocysteine <=> L-Selenocystathionine + Orthophosphate (R04944, EC 2.5.1.48). Catalysed by cystathionine gamma-synthase: MBOE_26870.
Selenohomocysteine => L-Selenomethionine. Selenohomocysteine + 5-Methyltetrahydropteroyltri-L-glutamate <=> L-Selenomethionine + Tetrahydropteroyltri-L-glutamate (R09365, EC 2.1.1.13, 2.1.1.14). Catalysed by 5-methyltetrahydrofolate--homocysteine methyltransferase: MBOE_37740; 5-methyltetrahydropteroyltriglutamate--homocysteine methyltransferase: metE (MBOE_32750).
L-Selenomethionine => Methaneselenol. L-Selenomethionine + H2O <=> Methaneselenol + Ammonia + 2-Oxobutanoate (R04770, EC 4.4.1.1). Catalysed by cystathionine gamma-lyase: MBOE_51500.
L-Selenomethionine => Selenomethionyl-tRNA(Met). ATP + L-Selenomethionine + tRNA(Met) <=> AMP + Diphosphate + Selenomethionyl-tRNA(Met) (R04773, EC 6.1.1.10). Catalysed by methionyl-tRNA synthetase: metG (MBOE_25230).
L-Selenocysteine => L-Selenocystathionine. O-Succinyl-L-homoserine + L-Selenocysteine <=> L-Selenocystathionine + Succinate (R04946, EC 2.5.1.48). Catalysed by cystathionine gamma-synthase: MBOE_26870.
Selenite => Hydrogen selenide. Hydrogen selenide + 3 NADP+ + 3 H2O <=> Selenite + 3 NADPH + 5 H+ (R03596, EC 1.8.1.9). Catalysed by thioredoxin reductase (NADPH): trxB (MBOE_12140), trx_2 (MBOE_45100), trx_3 (MBOE_47440), MBOE_61190.
Methylselenic acid => Methaneselenol. 2 NADPH + 2 H+ + Methylselenic acid <=> 2 NADP+ + 2 H2O + Methaneselenol (R09372, EC 1.8.1.9). Catalysed by thioredoxin reductase (NADPH): trxB, trx_2, trx_3, MBOE_61190.
